Organism: Rhizobium pisi. Proteins placed by automatic annotation (unreviewed entries).

Member: enoyl-[acyl-carrier-protein] reductase (NADH) (EC 1.3.1.9). Genes: FHS26_003948 (A0A427MWG7), FHS26_001511 (A0A427N4L3)
  a 2,3-saturated acyl-[ACP] + NAD(+) = a (2E)-enoyl-[ACP] + NADH + H(+) [RHEA:10240]
Member: beta-ketoacyl-[acyl-carrier-protein] synthase III (EC 2.3.1.180). Genes: fabH (FHS26_004148, A0A3R9AKU5)
  malonyl-[ACP] + acetyl-CoA + H(+) = 3-oxobutanoyl-[ACP] + CO2 + CoA [RHEA:12080]
Member: 3-hydroxyacyl-[acyl-carrier-protein] dehydratase (EC 4.2.1.59). Genes: FHS26_003950 (A0A427MWH4)
  a (3R)-hydroxyacyl-[ACP] = a (2E)-enoyl-[ACP] + H2O [RHEA:13097]
Member: 3-oxoacyl-[acyl-carrier-protein] reductase (EC 1.1.1.100). Genes: FHS26_004069 (A0A427MVG8)
  a (3R)-hydroxyacyl-[ACP] + NADP(+) = a 3-oxoacyl-[ACP] + NADPH + H(+) [RHEA:17397]
Member: beta-ketoacyl-[acyl-carrier-protein] synthase I (EC 2.3.1.41); beta-ketoacyl-[acyl-carrier-protein] synthase II (EC 2.3.1.179). Genes: FHS26_006147 (A0A3R9B180), FHS26_004071 (A0A3R9BRF5)
  a fatty acyl-[ACP] + malonyl-[ACP] + H(+) = a 3-oxoacyl-[ACP] + holo-[ACP] + CO2 [RHEA:22836]
  (9Z)-hexadecenoyl-[ACP] + malonyl-[ACP] + H(+) = 3-oxo-(11Z)-octadecenoyl-[ACP] + holo-[ACP] + CO2 [RHEA:55040]
Other members. Genes: acpP (FHS26_004070, A0A3R9A6D7), FHS26_001783 (A0A3R9BMQ9), FHS26_000628 (A0A3R9CP99)

Pathway: fatty acid biosynthesis (lipid metabolism) in Rhizobium pisi.
